S-adenosyl-L-methionine biosynthesis in Methanobacterium subterraneum

Class: Amino-acid biosynthesis. Proteins placed by automatic annotation (unreviewed entries).

Sub-pathway: S-adenosyl-L-methionine from L-methionine
Step 1 of 1: methionine adenosyltransferase (EC 2.5.1.6). Genes: mat (BK009_09090, A0A2H4VRW8)
  L-methionine + ATP + H2O = S-adenosyl-L-methionine + phosphate + diphosphate [RHEA:21080]

Not placed at a step:
Member: adenosine deaminase (EC 3.5.4.4); S-methyl-5'-thioadenosine deaminase (EC 3.5.4.31); S-adenosylhomocysteine deaminase (EC 3.5.4.28); 5'-deoxyadenosine deaminase (EC 3.5.4.41). Genes: dadD (BK009_10030, A0A2H4VSA0)
  adenosine + H2O + H(+) = inosine + NH4(+) [RHEA:24408]
  S-methyl-5'-thioadenosine + H2O + H(+) = S-methyl-5'-thioinosine + NH4(+) [RHEA:25025]
  S-adenosyl-L-homocysteine + H2O + H(+) = S-inosyl-L-homocysteine + NH4(+) [RHEA:20716]
  5'-deoxyadenosine + H2O + H(+) = 5'-deoxyinosine + NH4(+) [RHEA:42892]
Member: S-inosyl-L-homocysteine hydrolase (EC 3.13.1.9). Genes: BK009_11585 (A0A2H4V9Z4)
  S-inosyl-L-homocysteine + H2O = L-homocysteine + inosine [RHEA:59828]
